Nitrogen metabolism in Cellulomonas septica
Subsystem of 285080.3 (emmamglass/ProbioticsAndWomensHealth), a genome-scale metabolic model of Cellulomonas septica. It holds 6 reactions and 14 genes.
The model file names no subsystems; reactions are grouped by the subsystem or pathway that their identifiers have in BiGG, VMH, KEGG or MetaCyc, so a group may be only a fragment of its pathway.
Identifiers like celh:GXP71_12380 are KEGG genes, often of other species, which seem to stand in for this genome's matching genes.

reaction | equation | compartment | EC | gene rule | PMID
ATP:carbamate phosphotransferase | Carbamate + ATP <=> ADP + Carbamoylphosphate | cytosol | 2.7.2.2 | celh:GXP71_12380 or celh:GXP71_06780 or celh:GXP71_06785 or haxi:HAALTHF_04080n or taa:NMY3_02481 | -
reduced ferredoxin:dinitrogen oxidoreductase (ATP-hydrolysing) | N2 + 8 Reducedferredoxin + 16 H2O + 16 ATP <=> 8 Oxidizedferredoxin + H2 + 16 ADP + 16 Phosphate + 2 NH3 + 6 H+ | cytosol | 1.18.6.1 | rcp:RCAP_rcc02236 or dms:E8L03_14790 | -
Nitrite:ferredoxin oxidoreductase | H2O + Nitrite + 2 Oxidizedferredoxin <=> 3 H+ + Nitrate + 2 Reducedferredoxin | cytosol | 1.7.7.2 | agv:OJF2_33350 | -
Nitrite Reductase (No-Forming) | Nitrite + Cytochrome c2+ + H+ <=> Cytochrome c3+ + NO + H2O | cytosol | 1.7.2.1 | celh:GXP71_03495 or brv:CFK39_03585 | -
Nitric-Oxide:Oxidized Azurin Oxidoreductase | Oxidized azurin + H2O + NO <=> Reduced azurin + H+ + Nitrite | cytosol | 1.7.2.1 | celh:GXP71_03495 or brv:CFK39_03585 | -
ammonium-hydroxide:NADP+ oxidoreductase | 3 NADH + 4 H+ + Nitrite => NH4OH + H2O + 3 NAD | cytosol | 1.7.1.4 | celh:GXP71_10010 or celh:GXP71_16145 or celh:GXP71_10005 or celh:GXP71_16140 | -